CDP-diacylglycerol biosynthesis in Xylanimonas ulmi

Class: Phospholipid metabolism. Proteins placed by automatic annotation (unreviewed entries).

Sub-pathway: CDP-diacylglycerol from sn-glycerol 3-phosphate
Step 3 of 3: phosphatidate cytidylyltransferase (EC 2.7.7.41). Genes: EV386_1697 (A0A4Q7M4F5)
  a 1,2-diacyl-sn-glycero-3-phosphate + CTP + H(+) = a CDP-1,2-diacyl-sn-glycerol + diphosphate [RHEA:16229]
